Organism: Solanum tuberosum
Source: MapMan bin assignment (Mercator4 v7, UniTato)

Glutamine cyclotransferase *(QCT) (2):
Soltu.DM.03G023450, Soltu.DM.03G023470

Pyrrolidone-carboxylate peptidase (2):
Soltu.DM.05G009020, Soltu.DM.01G040710

MapMan bin: Protein modification > pyroglutamate formation
Identifier: 18.15
Parent bin: Protein modification
Child terms with annotated genes: Protein modification > pyroglutamate formation > glutamine cyclotransferase *(QCT) (2); Protein modification > pyroglutamate formation > pyrrolidone-carboxylate peptidase (2)
